# TLR1,2 (Toll-like receptor 4, Tlr4, UniProt Q9QX05)

Organism: Rattus norvegicus

## Function
Cooperates with LY96 and CD14 to mediate the innate immune response to bacterial lipopolysaccharide (LPS). Acts via MYD88, TIRAP and TRAF6, leading to NF-kappa-B activation, cytokine secretion and the inflammatory response. Also involved in LPS-independent inflammatory responses triggered by free fatty acids, such as palmitate. In complex with TLR6, promotes sterile inflammation in monocytes/macrophages in response to oxidized low-density lipoprotein (oxLDL) or amyloid-beta 42. In this context, the initial signal is provided by oxLDL- or amyloid-beta 42-binding to CD36. This event induces the formation of a heterodimer of TLR4 and TLR6, which is rapidly internalized and triggers inflammatory response, leading to the NF-kappa-B-dependent production of CXCL1, CXCL2 and CCL9 cytokines, via MYD88 signaling pathway, and CCL5 cytokine, via TICAM1 signaling pathway, as well as IL1B secretion. Binds electronegative LDL (LDL(-)) and mediates the cytokine release induced by LDL(-) (By similarity).

## Regulation
Liproproteins activates (+) TLR1,2
Monocyte differentiation antigen CD14 activates (+) TLR1,2
TLR1,2 activates (+) MYD88,IRAK (myddosome)